Lipoprotein biosynthesis (diacylglyceryl transfer) in Mesorhizobium sangaii

Class: Protein modification. Proteins placed by automatic annotation (unreviewed entries).

Member: phosphatidylglycerol--prolipoprotein diacylglyceryl transferase (EC 2.5.1.145). Genes: lgt (HNQ71_004421, A0A841PDU0)
  L-cysteinyl-[prolipoprotein] + a 1,2-diacyl-sn-glycero-3-phospho-(1'-sn-glycerol) = an S-1,2-diacyl-sn-glyceryl-L-cysteinyl-[prolipoprotein] + sn-glycerol 1-phosphate + H(+) [RHEA:56712]
